Organism: Flavobacterium chungangense. Proteins placed by automatic annotation (unreviewed entries).

Member: tRNA-guanosine(34) preQ1 transglycosylase (EC 2.4.2.29). Genes: tgt (FLACHUCJ7_03070, A0A6V6Z5B6)
  7-aminomethyl-7-carbaguanine + guanosine(34) in tRNA = 7-aminomethyl-7-carbaguanosine(34) in tRNA + guanine [RHEA:24104]
Member: S-adenosylmethionine:tRNA ribosyltransferase-isomerase (EC 2.4.99.17). Genes: queA (FLACHUCJ7_01908, A0A6V6YZ18)
  7-aminomethyl-7-carbaguanosine(34) in tRNA + S-adenosyl-L-methionine = epoxyqueuosine(34) in tRNA + adenine + L-methionine + 2 H(+) [RHEA:32155]
Member: epoxyqueuosine reductase (EC 1.17.99.6). Genes: queG (FLACHUCJ7_02728, A0A6V6Z3I3)
  epoxyqueuosine(34) in tRNA + AH2 = queuosine(34) in tRNA + A + H2O [RHEA:32159]

Pathway: tRNA-queuosine biosynthesis (trna modification) in Flavobacterium chungangense.
